RNA degradation in Saccharomyces cerevisiae S288C
Subsystem of ecYeastGEM (ecModels, model), a genome-scale metabolic model of Saccharomyces cerevisiae S288C. It holds 18 reactions and 7 genes.

reaction | equation | compartment | EC | gene rule | PMID
arm_r_0886: phosphofructokinase (arm) | ATP + D-fructose 6-phosphate -> pmet_r_0886 | cytoplasm | - | PFK2 or (PFK1 and PFK2) | -
r_0886No1: phosphofructokinase (No1) | pmet_r_0886 + 7.7809e-07 prot_P16862 -> ADP + D-fructose 1,6-bisphosphate + H+ | cytoplasm | - | PFK2 | -
r_0886No2: phosphofructokinase (No2) | pmet_r_0886 + 4.3268e-07 prot_P16862 + 4.3268e-07 prot_P16861 -> ADP + D-fructose 1,6-bisphosphate + H+ | cytoplasm | - | PFK1 and PFK2 | -
arm_r_0887: phosphofructokinase (s7p) (arm) | ATP + sedoheptulose 7-phosphate -> pmet_r_0887 | cytoplasm | - | PFK2 or (PFK1 and PFK2) | -
r_0887No1: phosphofructokinase (s7p) (No1) | 7.7809e-07 prot_P16862 + pmet_r_0887 -> ADP + H+ + sedoheptulose 1,7-bisphosphate | cytoplasm | - | PFK2 | -
r_0887No2: phosphofructokinase (s7p) (No2) | 4.3268e-07 prot_P16862 + 4.3268e-07 prot_P16861 + pmet_r_0887 -> ADP + H+ + sedoheptulose 1,7-bisphosphate | cytoplasm | - | PFK1 and PFK2 | -
arm_r_0366: enolase (arm) | 2-phospho-D-glyceric acid -> pmet_r_0366 | cytoplasm | - | ERR2 or ENO1 or ENO2 or ERR3 or ERR1 | -
r_0366No1: enolase (No1) | pmet_r_0366 + 1.2077e-06 prot_P0CX11 -> H2O + phosphoenolpyruvate | cytoplasm | - | ERR2 | -
arm_r_0366_REV: enolase (reversible) (arm) | H2O + phosphoenolpyruvate -> pmet_r_0366_REV | cytoplasm | - | ERR2 or ENO1 or ENO2 or ERR3 or ERR1 | -
r_0366_REVNo1: enolase (reversible) (No1) | 8.1531e-06 prot_P0CX11 + pmet_r_0366_REV -> 2-phospho-D-glyceric acid | cytoplasm | - | ERR2 | -
r_0366_REVNo2: enolase (reversible) (No2) | 1.20773e-06 prot_P00924 + pmet_r_0366_REV -> 2-phospho-D-glyceric acid | cytoplasm | - | ENO1 | -
r_0366_REVNo3: enolase (reversible) (No3) | 3.9124e-06 prot_P00925 + pmet_r_0366_REV -> 2-phospho-D-glyceric acid | cytoplasm | - | ENO2 | -
r_0366_REVNo4: enolase (reversible) (No4) | 8.1531e-06 prot_P42222 + pmet_r_0366_REV -> 2-phospho-D-glyceric acid | cytoplasm | - | ERR3 | -
r_0366_REVNo5: enolase (reversible) (No5) | 8.1531e-06 prot_P0CX10 + pmet_r_0366_REV -> 2-phospho-D-glyceric acid | cytoplasm | - | ERR1 | -
r_0366No2: enolase (No2) | pmet_r_0366 + 1.20773e-06 prot_P00924 -> H2O + phosphoenolpyruvate | cytoplasm | - | ENO1 | -
r_0366No3: enolase (No3) | pmet_r_0366 + 3.9124e-06 prot_P00925 -> H2O + phosphoenolpyruvate | cytoplasm | - | ENO2 | -
r_0366No4: enolase (No4) | pmet_r_0366 + 1.2077e-06 prot_P42222 -> H2O + phosphoenolpyruvate | cytoplasm | - | ERR3 | -
r_0366No5: enolase (No5) | pmet_r_0366 + 1.2077e-06 prot_P0CX10 -> H2O + phosphoenolpyruvate | cytoplasm | - | ERR1 | -

Genes: ERR2, ENO1, ENO2, ERR3, ERR1, PFK2, PFK1